# Cell wall organisation > sporopollenin > export

Organism: Cenchrus purpureus
Source: MapMan bin assignment (PLAZA 5.0)

Cell wall organisation > sporopollenin > export > sporopollenin precursor exporter (1):
- GWHGAORA029549

Identifier: 21.8.2
Parent bin: Cell wall organisation > sporopollenin
Child terms with annotated genes: Cell wall organisation > sporopollenin > export > sporopollenin precursor exporter (1)
